Pentose phosphate pathway in Amniculicola lignicola CBS 123094

Class: Carbohydrate degradation. Proteins placed by automatic annotation (unreviewed entries).

Sub-pathway: D-ribose 5-phosphate from D-ribulose 5-phosphate (non-oxidative stage)
Step 1 of 1: ribose-5-phosphate isomerase (EC 5.3.1.6). Genes: P154DRAFT_548833 (A0A6A5W1H8)
  aldehydo-D-ribose 5-phosphate = D-ribulose 5-phosphate [RHEA:14657]

Sub-pathway: D-glyceraldehyde 3-phosphate and beta-D-fructose 6-phosphate from D-ribose 5-phosphate and D-xylulose 5-phosphate (non-oxidative stage)
Step 2 of 3: transaldolase (EC 2.2.1.2). Genes: P154DRAFT_602070 (A0A6A5WBA2)
  D-sedoheptulose 7-phosphate + D-glyceraldehyde 3-phosphate = D-erythrose 4-phosphate + beta-D-fructose 6-phosphate [RHEA:17053]

Sub-pathway: D-ribulose 5-phosphate from D-glucose 6-phosphate (oxidative stage)
Step 1 of 3: glucose-6-phosphate dehydrogenase (NADP(+)) (EC 1.1.1.49); glucose-6-phosphate dehydrogenase [NAD(P)(+)] (EC 1.1.1.363). Genes: P154DRAFT_523685 (A0A6A5WAB5)
  D-glucose 6-phosphate + NADP(+) = 6-phospho-D-glucono-1,5-lactone + NADPH + H(+) [RHEA:15841]
Step 2 of 3: 6-phosphogluconolactonase (EC 3.1.1.31). Genes: P154DRAFT_491367 (A0A6A5WNN1)
  6-phospho-D-glucono-1,5-lactone + H2O = 6-phospho-D-gluconate + H(+) [RHEA:12556]
Step 3 of 3: phosphogluconate dehydrogenase (NADP(+)-dependent, decarboxylating) (EC 1.1.1.44). Genes: P154DRAFT_464411 (A0A6A5WV19)
  6-phospho-D-gluconate + NADP(+) = D-ribulose 5-phosphate + CO2 + NADPH [RHEA:10116]

Sub-pathway: D-xylulose 5-phosphate from D-ribulose 5-phosphate (non-oxidative stage)
Step 1 of 1: ribulose-phosphate 3-epimerase (EC 5.1.3.1). Genes: P154DRAFT_523405 (A0A6A5WJW0)
  D-ribulose 5-phosphate = D-xylulose 5-phosphate [RHEA:13677]
